A KEGG organism pathway
Organism: Fervidobacterium gondwanense (Prokaryotes > Bacteria > Thermotogota > Fervidobacterium)
Derived from the reference map by orthology, which does not show that the pathway is active here.
Only part of this genome's gene assignments is listed here.

Reactions
Daidzin => Daidzein. Daidzin + H2O <=> Daidzein + beta-D-Glucose (R13051, EC 3.2.1.21). Catalysed by beta-glucosidase: bglX (QO060_05075).
Genistin => Genistein. Genistin + H2O <=> Genistein + beta-D-Glucose (R13052, EC 3.2.1.21). Catalysed by beta-glucosidase: bglX.
Isoquercitrin => Quercetin. Isoquercitrin + H2O <=> Quercetin + beta-D-Glucose (R13065, EC 3.2.1.21). Catalysed by beta-glucosidase: bglX.
Naringenin 7-O-beta-D-glucoside => Naringenin. Naringenin 7-O-beta-D-glucoside + H2O <=> Naringenin + beta-D-Glucose (R13081, EC 3.2.1.21). Catalysed by beta-glucosidase: bglX.

This pathway is Degradation of flavonoids - Fervidobacterium gondwanense.
KEGG pathway fgw00946
Class: Metabolism > Biosynthesis of other secondary metabolites

Flavonoids are polyphenolic compounds with the C6-C3-C6 skeleton structure. Natural flavonoids, including their O-glycoside and C-glycoside forms, are synthesized as plant secondary metabolites and thus ubiquitously found in foods of plant origin. Because of the potential health benefits of dietary flavonoids, there has been much interest in characterizing the involvement of gut microbiome and identifying key metabolites and their interactions. For example, equol metabolized from soy products is known to have estrogenic activity.
